# Phototransduction - fly - Salvelinus fontinalis (brook trout)
KEGG pathway sfon04745
Organism: Salvelinus fontinalis (brook trout) (Eukaryotes > Animals > Fishes > other Teleostei)
Genes are placed on KEGG's reference pathway by orthology. The organism may not use every step.
Class: Organismal Systems > Sensory system

Phototransduction is the process that converts the signal of light (photons) into a change of membrane potential in photoreceptor cells. Drosophila visual signaling is initiated with the activation of rhodopsin by light. Rhodopsin is composed of a protein, opsin, covalently linked to a chromophore, 3-hydroxy-11-cis-retinal. Upon absorption of a light photon the chromophore is isomerized from the 11-cis to the all-trans configuration which induces a structural change that activates the opsin. This photoconversion activates heterotrimeric Gq protein via GTP-GDP exchange, releasing the G(alpha)q subunit. G(alpha)q activates PLC, generating InsP3 and DAG from PIP2. DAG may further release polyunsaturated fatty acids (PUFAs) via action of DAG lipase. This reaction leads to the opening of cation-selective channels (trp and trpl genes) and causes the depolarization of the photoreceptor cells. The transduction proteins rhodopsin, G(alpha)q, PLC, PKC, TRP, and TRPL are coordinated by a polymer of INAD scaffold proteins.

Interactions and regulation (reference wiring, genes placed by orthology):
  129825468 [CALM] binds myo3b/myo3a.
  129811651 [GNAQ]/129818770 [GNAQ]/129853211 [GNAQ] activates plcb2 group (plcb2, 129811779 [PLCB], 129817199 [PLCB], 129817200 [PLCB], 129825349 [PLCB], 129825657 [PLCB], 129835746 [PLCB], 129865642 [PLCB]).
  plcb2 group activates Diacylglycerol and D-myo-Inositol 1,4,5-trisphosphate.
  Diacylglycerol activates prkcab/129839135 [PRKCA].
  Calcium cation activates prkcab/129839135 [PRKCA].
  Calcium cation binds 129825468 [CALM].

Genes:
  129818102: beta-adrenergic receptor kinase 2-like isoform X1 [K00910; EC 2.7.11.15]
  129863757: beta-adrenergic receptor kinase 2 [K00910; EC 2.7.11.15]
  129825468: calmodulin-1 [K02183]
  prkcab (129824809): (RefSeq) protein kinase C alpha type [K02677; EC 2.7.11.13]
  129839135: protein kinase C alpha type isoform X1 [K02677; EC 2.7.11.13]
  camk2b2 (129818184): calcium/calmodulin-dependent protein kinase type II subunit beta isoform X1 [K04515; EC 2.7.11.17]
  129822936: calcium/calmodulin-dependent protein kinase type II delta chain-like isoform X1 [K04515; EC 2.7.11.17]
  129826629: calcium/calmodulin-dependent protein kinase type II subunit beta-like isoform X1 [K04515; EC 2.7.11.17]
  129829078: calcium/calmodulin-dependent protein kinase type II delta chain-like isoform X1 [K04515; EC 2.7.11.17]
  129835072: calcium/calmodulin-dependent protein kinase type II delta chain isoform X1 [K04515; EC 2.7.11.17]
  129836313: calcium/calmodulin-dependent protein kinase type II subunit gamma isoform X1 [K04515; EC 2.7.11.17]
  129841985: calcium/calmodulin-dependent protein kinase type II delta 2 chain-like isoform X1 [K04515; EC 2.7.11.17]
  129851079: calcium/calmodulin-dependent protein kinase type II subunit gamma-like isoform X1 [K04515; EC 2.7.11.17]
  camk2b1 (129853905): (RefSeq) calcium/calmodulin-dependent protein kinase (CaM kinase) II beta 1 isoform X1 [K04515; EC 2.7.11.17]
  camk2a (129863507): (RefSeq) calcium/calmodulin-dependent protein kinase type II subunit alpha isoform X1 [K04515; EC 2.7.11.17]
  129863675: calcium/calmodulin-dependent protein kinase type II subunit beta-like isoform X1 [K04515; EC 2.7.11.17]
  129865873: calcium/calmodulin-dependent protein kinase type II subunit delta isoform X1 [K04515; EC 2.7.11.17]
  129868659: calcium/calmodulin-dependent protein kinase type II subunit alpha isoform X1 [K04515; EC 2.7.11.17]
  129811651: guanine nucleotide-binding protein G(q) subunit alpha-like isoform X1 [K04634]
  129818770: guanine nucleotide-binding protein G(q) subunit alpha-like isoform X1 [K04634]
  129853211: guanine nucleotide-binding protein G(q) subunit alpha [K04634]
  129811779: 1-phosphatidylinositol 4,5-bisphosphate phosphodiesterase beta-1-like isoform X1 [K05858; EC 3.1.4.11]
  plcb2 (129812735): (RefSeq) 1-phosphatidylinositol 4,5-bisphosphate phosphodiesterase beta-2 [K05858; EC 3.1.4.11]
  129817199: 1-phosphatidylinositol 4,5-bisphosphate phosphodiesterase beta-1-like isoform X1 [K05858; EC 3.1.4.11]
  129817200: 1-phosphatidylinositol 4,5-bisphosphate phosphodiesterase beta-4-like isoform X1 [K05858; EC 3.1.4.11]
  129825349: 1-phosphatidylinositol 4,5-bisphosphate phosphodiesterase beta-1-like isoform X1 [K05858; EC 3.1.4.11]
  129825657: 1-phosphatidylinositol 4,5-bisphosphate phosphodiesterase beta-4-like [K05858; EC 3.1.4.11]
  129835746: 1-phosphatidylinositol 4,5-bisphosphate phosphodiesterase beta-3-like isoform X1 [K05858; EC 3.1.4.11]
  129865642: 1-phosphatidylinositol 4,5-bisphosphate phosphodiesterase beta-3-like isoform X1 [K05858; EC 3.1.4.11]
  myo3b (129821283): (RefSeq) myosin-IIIb isoform X1 [K08834; EC 2.7.11.1]
  myo3a (129859301): (RefSeq) myosin-IIIa [K08834; EC 2.7.11.1]
  daglb (129828997): (RefSeq) diacylglycerol lipase-beta [K13806; EC 3.1.1.116]
  129834611: diacylglycerol lipase-alpha-like isoform X1 [K13806; EC 3.1.1.116]
  129854393: diacylglycerol lipase-alpha-like isoform X1 [K13806; EC 3.1.1.116]
  129862625: diacylglycerol lipase-beta-like [K13806; EC 3.1.1.116]
  129819097: serine/threonine-protein phosphatase with EF-hands 2-like [K13807; EC 3.1.3.16]
  129843462: serine/threonine-protein phosphatase with EF-hands 1-like isoform X1 [K13807; EC 3.1.3.16]
  129843471: serine/threonine-protein phosphatase with EF-hands 1-like isoform X1 [K13807; EC 3.1.3.16]
  ppef2a (129853266): (RefSeq) serine/threonine-protein phosphatase with EF-hands 2 [K13807; EC 3.1.3.16]
